Protein homeostasis > ubiquitin-proteasome system > ubiquitin-fold protein conjugation > ubiquitin conjugation (ubiquitylation) > ubiquitin-ligase E3 activities > RBR-type E3 ligase activities > E3 ubiquitin ligase (ARA54)
Pisum sativum, MapMan bin assignment (PLAZA 5.0)

Identifier: 19.2.2.1.4.4.2
Parent bin: Protein homeostasis > ubiquitin-proteasome system > ubiquitin-fold protein conjugation > ubiquitin conjugation (ubiquitylation) > ubiquitin-ligase E3 activities > RBR-type E3 ligase activities

Genes assigned to this bin (1):
- Psat2g137720
